Steroid degradation - Streptomyces seoulensis
KEGG pathway sseo00984
Organism: Streptomyces seoulensis (Prokaryotes > Bacteria > Actinomycetota > Streptomyces)
Derived from the reference map by orthology, which does not show that the pathway is active here.
Class: Metabolism > Xenobiotics biodegradation and metabolism

Reactions:
Cholesterol => Cholest-4-en-3-one. Cholesterol + Oxygen <=> Cholest-4-en-3-one + Hydrogen peroxide (R01459, EC 1.1.3.6). Catalysed by cholesterol oxidase: D0Z67_17605.
3-Hydroxy-9,10-secoandrosta-1,3,5(10)-triene-9,17-dione => 3,4-Dihydroxy-9,10-secoandrosta-1,3,5(10)-triene-9,17-dione. 3-Hydroxy-9,10-secoandrosta-1,3,5(10)-triene-9,17-dione + Reduced FMN + Oxygen <=> 3,4-Dihydroxy-9,10-secoandrosta-1,3,5(10)-triene-9,17-dione + FMN + H2O (R09819, EC 1.14.14.12). Catalysed by 3-hydroxy-9,10-secoandrosta-1,3,5(10)-triene-9,17-dione monooxygenase: D0Z67_01730.
